IMP biosynthesis via de novo pathway in Epilithonimonas hispanica

Class: Purine metabolism. Proteins placed by automatic annotation (unreviewed entries).

Sub-pathway: IMP from 5-formamido-1-(5-phospho-D-ribosyl)imidazole-4-carboxamide
Step 1 of 1: IMP cyclohydrolase (EC 3.5.4.10); phosphoribosylaminoimidazolecarboxamide formyltransferase (EC 2.1.2.3). Genes: purH (DRF58_11035, A0A3D9CWF0)
  IMP + H2O = 5-formamido-1-(5-phospho-D-ribosyl)imidazole-4-carboxamide [RHEA:18445]
  (6R)-10-formyltetrahydrofolate + 5-amino-1-(5-phospho-beta-D-ribosyl)imidazole-4-carboxamide = 5-formamido-1-(5-phospho-D-ribosyl)imidazole-4-carboxamide + (6S)-5,6,7,8-tetrahydrofolate [RHEA:22192]

Sub-pathway: N(1)-(5-phospho-D-ribosyl)glycinamide from 5-phospho-alpha-D-ribose 1-diphosphate
Step 1 of 2: amidophosphoribosyltransferase (EC 2.4.2.14). Genes: purF (DRF58_01635, A0A3D9D497)
  5-phospho-beta-D-ribosylamine + L-glutamate + diphosphate = 5-phospho-alpha-D-ribose 1-diphosphate + L-glutamine + H2O [RHEA:14905]
Step 2 of 2: phosphoribosylamine--glycine ligase (EC 6.3.4.13). Genes: purD (DRF58_00675, A0A3D9D5S3)
  5-phospho-beta-D-ribosylamine + glycine + ATP = N(1)-(5-phospho-beta-D-ribosyl)glycinamide + ADP + phosphate + H(+) [RHEA:17453]

Sub-pathway: N(2)-formyl-N(1)-(5-phospho-D-ribosyl)glycinamide from N(1)-(5-phospho-D-ribosyl)glycinamide (10-formyl THF route)
Step 1 of 1: phosphoribosylglycinamide formyltransferase 1 (EC 2.1.2.2). Genes: purN (DRF58_11030, A0A3D9CW90)
  N(1)-(5-phospho-beta-D-ribosyl)glycinamide + (6R)-10-formyltetrahydrofolate = N(2)-formyl-N(1)-(5-phospho-beta-D-ribosyl)glycinamide + (6S)-5,6,7,8-tetrahydrofolate + H(+) [RHEA:15053]

Sub-pathway: 5-amino-1-(5-phospho-D-ribosyl)imidazole from N(2)-formyl-N(1)-(5-phospho-D-ribosyl)glycinamide
Step 2 of 2: phosphoribosylformylglycinamidine cyclo-ligase (EC 6.3.3.1). Genes: purM (DRF58_11025, A0A3D9CWC6)
  2-formamido-N(1)-(5-O-phospho-beta-D-ribosyl)acetamidine + ATP = 5-amino-1-(5-phospho-beta-D-ribosyl)imidazole + ADP + phosphate + H(+) [RHEA:23032]

Sub-pathway: 5-amino-1-(5-phospho-D-ribosyl)imidazole-4-carboxylate from 5-amino-1-(5-phospho-D-ribosyl)imidazole (N5-CAIR route)
Step 1 of 2: 5-(carboxyamino)imidazole ribonucleotide synthase (EC 6.3.4.18). Genes: purK (DRF58_07875, A0A3D9CZ17)
  5-amino-1-(5-phospho-beta-D-ribosyl)imidazole + hydrogencarbonate + ATP = 5-carboxyamino-1-(5-phospho-D-ribosyl)imidazole + ADP + phosphate + 2 H(+) [RHEA:19317]
Step 2 of 2: 5-(carboxyamino)imidazole ribonucleotide mutase (EC 5.4.99.18). Genes: purE (DRF58_07860, A0A3D9CYM4)
  5-carboxyamino-1-(5-phospho-D-ribosyl)imidazole + H(+) = 5-amino-1-(5-phospho-D-ribosyl)imidazole-4-carboxylate [RHEA:13193]

Sub-pathway: 5-amino-1-(5-phospho-D-ribosyl)imidazole-4-carboxamide from 5-amino-1-(5-phospho-D-ribosyl)imidazole-4-carboxylate
Step 1 of 2: phosphoribosylaminoimidazolesuccinocarboxamide synthase (EC 6.3.2.6). Genes: purC (DRF58_01640, A0A3D9D3X6)
  5-amino-1-(5-phospho-D-ribosyl)imidazole-4-carboxylate + L-aspartate + ATP = (2S)-2-[5-amino-1-(5-phospho-beta-D-ribosyl)imidazole-4-carboxamido]succinate + ADP + phosphate + 2 H(+) [RHEA:22628]
Step 2 of 2: adenylosuccinate lyase (EC 4.3.2.2). Genes: DRF58_15030 (A0A3D9CQ36)
  (2S)-2-[5-amino-1-(5-phospho-beta-D-ribosyl)imidazole-4-carboxamido]succinate = 5-amino-1-(5-phospho-beta-D-ribosyl)imidazole-4-carboxamide + fumarate [RHEA:23920]
  N(6)-(1,2-dicarboxyethyl)-AMP = fumarate + AMP [RHEA:16853]

Sub-pathway: formate from 10-formyl-5,6,7,8-tetrahydrofolate
Step 1 of 1: formyltetrahydrofolate deformylase (EC 3.5.1.10). Genes: purU (DRF58_06215, A0A3D9D065)
  (6R)-10-formyltetrahydrofolate + H2O = (6S)-5,6,7,8-tetrahydrofolate + formate + H(+) [RHEA:19833]
